Reactions with no subsystem in Frankia sp. (part 3 of 3)
Subsystem of Frankia_sp._Ccl3_SEED_model (yw595/SEED), a genome-scale metabolic model of Frankia sp.. It holds 502 reactions and 300 genes.

- 3 NADH + 5 H+ + Nitrite -> 2 H2O + 3 NAD + NH3 in the cytosol. ammonium-hydroxide:NADP+ oxidoreductase (EC 1.7.1.4), encoded by peg.1895.
- 2 H+ [cytosol] + Nitrate [cytosol] + Ubiquinol-8 [cytosol] <-> H2O [cytosol] + 2 H+ [extracellular] + Nitrite [cytosol] + Ubiquinone-8 [cytosol]. Nitrate reductase (Ubiquinol-8) (EC 1.7.99.4), encoded by (peg.1895) or (peg.852).
- 3 NADPH + 5 H+ + Nitrite -> 2 H2O + 3 NADP + NH3 in the cytosol. ammonium-hydroxide:NAD(P)+ oxidoreductase (EC 1.7.1.4), encoded by (peg.783 and peg.784) or (peg.851).
- H+ [extracellular] + Nitrite [extracellular] <-> H+ [cytosol] + Nitrite [cytosol]. nitrite transport in via proton symport, encoded by peg.1297.
- L-Lactate + Menaquinone 8 -> Pyruvate + Menaquinol 8 in the cytosol. L-Lactate dehydrogenase (menaquinone) (EC 1.1.2.3), encoded by peg.2379.
- Fumarate + Menaquinol 8 <-> Succinate + Menaquinone 8 in the cytosol. fumarate reductase (EC 1.3.99.1), encoded by (peg.3425 and peg.3426) or (peg.667 and peg.668 and peg.669 and peg.670).
- Fumarate + 2-Demethylmenaquinol 8 <-> Succinate + 2-Demethylmenaquinone 8 in the cytosol. fumarate reductase (EC 1.3.99.1), encoded by (peg.3425 and peg.3426) or (peg.667 and peg.668 and peg.669 and peg.670).
- Succinate + Ubiquinone-8 <-> Fumarate + Ubiquinol-8 in the cytosol. succinate dehydrogenase (irreversible) (EC 1.3.99.1), encoded by (peg.3425 and peg.3426) or (peg.667 and peg.668 and peg.669 and peg.670).
- NADH + H+ + 2-Demethylmenaquinone 8 -> NAD + 2-Demethylmenaquinol 8 in the cytosol. NADH dehydrogenase (demethylmenaquinone-8 & 0 protons) (EC 1.6.5.2, 1.6.5.3), encoded by (peg.3873) or (peg.964).
- NADH [cytosol] + 3.8 H+ [cytosol] + 2-Demethylmenaquinone 8 [cytosol] <-> NAD [cytosol] + 2.8 H+ [extracellular] + 2-Demethylmenaquinol 8 [cytosol]. NADH dehydrogenase (demethylmenaquinone-8 & 2.8 protons) (EC 1.6.5.3), encoded by peg.2554.
- S-Adenosyl-L-methionine + 2-Demethylmenaquinone 8 -> S-Adenosyl-homocysteine + H+ + Menaquinone 8 in the cytosol. S-adenosylmethione:2-demethylmenaquinone methyltransferase, encoded by peg.524.
- S-Adenosyl-L-methionine + 2-Octaprenyl-3-methyl-5-hydroxy-6-methoxy-1,4-benzoquinone <-> S-Adenosyl-homocysteine + Ubiquinone-8 in the cytosol. 3-demethylubiquinone-9 3-o-methyltransferase (EC 2.1.1.64), encoded by peg.3333.
- NADH [cytosol] + 3 H+ [cytosol] + Menaquinone 8 [cytosol] <-> NAD [cytosol] + 2 H+ [extracellular] + Menaquinol 8 [cytosol]. NADH dehydrogenase (menaquinone-8 & 2 protons) (EC 1.6.5.3), encoded by peg.2554.
- 0.5 O2 [cytosol] + 2 H+ [cytosol] + Menaquinol 8 [cytosol] -> H2O [cytosol] + 2 H+ [extracellular] + Menaquinone 8 [cytosol]. cytochrome oxidase bd (menaquinol-8: 2 protons), encoded by (peg.2461 and peg.2462) or (peg.3067 and peg.3068) or (peg.3424) or (peg.670).
- NADH + H+ + Menaquinone 8 -> NAD + Menaquinol 8 in the cytosol. NADH dehydrogenase (menaquinone-8 & 0 protons) (EC 1.6.5.3), encoded by (peg.3873) or (peg.964).
- S-Dihydroorotate + Menaquinone 8 -> Orotate + Menaquinol 8 in the cytosol. dihydroorotic acid (menaquinone-8) (EC 1.3.3.1), encoded by peg.1169.
- PRPP + Orotate -> PPi + Orotidylic acid in the cytosol. Orotidine-5'-phosphate:pyrophosphate phosphoribosyltransferase (EC 2.4.2.10), encoded by peg.548.
- H+ + Orotidylic acid -> CO2 + UMP in the cytosol. Orotidine-5'-phosphate carboxy-lyase (EC 4.1.1.23), encoded by peg.3159.
- 2 H+ [cytosol] + H2 [cytosol] + Menaquinone 8 [cytosol] -> 2 H+ [extracellular] + Menaquinol 8 [cytosol]. Hydrogenase (menaquinone8: 2 protons) (EC 1.18.99.1), encoded by (peg.1922) or (peg.1063).
- 2 H+ [cytosol] + H2 [cytosol] + 2-Demethylmenaquinone 8 [cytosol] -> 2 H+ [extracellular] + 2-Demethylmenaquinol 8 [cytosol]. Hydrogenase (Demethylmenaquinone-8: 2 protons) (EC 1.18.99.1), encoded by (peg.1922) or (peg.1063).
- NADH + H+ + 8-methyl-trans-non-2-enoyl-ACP -> NAD + 8-methyl-nonanoyl-ACP in the cytosol. 8-methyl-trans-non-2-enoyl-ACP:NAD+ oxidoreductase (A-specific) (EC 1.3.1.0), encoded by peg.1875.
- H+ + Malonyl-acyl-carrierprotein- + 8-methyl-nonanoyl-ACP -> CO2 + ACP + 10-methyl-3-oxo-undecanoyl-ACP in the cytosol. 8-methyl-nonanoyl-ACP:malonyl-[acyl-carrier-protein] C-acyltransferase (decarboxylating) (EC 2.3.1.0), encoded by peg.4101.
- NADPH + H+ + 10-methyl-3-oxo-undecanoyl-ACP <-> NADP + 10-methyl-3-hydroxy-undecanoyl-ACP in the cytosol. 10-methyl-3-oxo-undecanoyl-ACP:NADP+ oxidoreductase (EC 1.1.1.0), encoded by (peg.1222) or (peg.1878) or (peg.2096) or (peg.2138) or (peg.2812) or (peg.4056).
- H+ + hexadecanoyl-acp + Malonyl-acyl-carrierprotein- -> CO2 + ACP + 3-Oxooctodecanoyl-ACP in the cytosol. 3-Oxooctodecanoyl-ACP:malonyl-[acyl-carrier-protein] C-acyltransferase (decarboxylating) (EC 2.3.1.0), encoded by peg.4101.
- NADPH + H+ + 3-Oxooctodecanoyl-ACP <-> NADP + 3-Hydroxyoctodecanoyl-ACP in the cytosol. 3-Hydroxyoctodecanoyl-ACP:NADP+ oxidoreductase (EC 1.1.1.0), encoded by (peg.1222) or (peg.1878) or (peg.2096) or (peg.2138) or (peg.2812) or (peg.4056).
- (S)-3-Hydroxytetradecanoyl-CoA <-> H2O + (2E)-Tetradecenoyl-CoA in the cytosol. (S)-3-Hydroxytetradecanoyl-CoA hydro-lyase (EC 4.2.1.17), encoded by (peg.1311) or (peg.2427) or (peg.2824) or (peg.3619).
- NADH + H+ + (2E)-Tetradecenoyl-CoA -> NAD + Myristoyl-CoA in the cytosol. acyl-CoA dehydrogenase (tetradecanoyl-CoA) (EC 1.3.99.3), encoded by (peg.1530) or (peg.2391) or (peg.2402) or (peg.3004) or (peg.929).
- H2O [cytosol] + ATP [cytosol] + Gly-Met [extracellular] -> ADP [cytosol] + Phosphate [cytosol] + H+ [cytosol] + Gly-Met [cytosol]. Dipeptide transport via ABC system (gly-met) (EC 3.6.3.23, 3.A.1.5.-), encoded by (peg.182) or (peg.2093 and peg.2094) or (peg.2389) or (peg.2730 and peg.2731).
- H2O [cytosol] + ATP [cytosol] + Gly-Tyr [extracellular] -> ADP [cytosol] + Phosphate [cytosol] + Gly-Tyr [cytosol]. Gly-Try ABC transporters (EC 3.A.1.5.-), encoded by (peg.182) or (peg.2093 and peg.2094) or (peg.2389) or (peg.2730 and peg.2731).
- UDP-N-acetylglucosamine <-> UDP-N-acetyl-D-galactosamine in the cytosol. UDP-N-acetyl-D-glucosamine 4-epimerase (EC 5.1.3.7), encoded by (peg.1545) or (peg.2497) or (peg.3433) or (peg.3507) or (peg.3896) or (peg.846).
- NADH + H+ + 4-methyl-trans-pent-2-enoyl-ACP -> NAD + 4-methyl-pentanoyl-ACP in the cytosol. 4-methyl-trans-pent-2-enoyl-ACP:NAD+ oxidoreductase (A-specific) (EC 1.3.1.0), encoded by peg.1875.
- H+ + Malonyl-acyl-carrierprotein- + 4-methyl-pentanoyl-ACP -> CO2 + ACP + 6-methyl-3-oxo-heptanoyl-ACP in the cytosol. 4-methyl-pentanoyl-ACP:malonyl-[acyl-carrier-protein] C-acyltransferase (decarboxylating) (EC 2.3.1.0), encoded by peg.4101.
- NADPH + H+ + 6-methyl-3-oxo-heptanoyl-ACP <-> NADP + 6-methyl-3-hydroxy-heptanoyl-ACP in the cytosol. 6-methyl-3-oxo-heptanoyl-ACP:NADP+ oxidoreductase (EC 1.1.1.0), encoded by (peg.1222) or (peg.1878) or (peg.2096) or (peg.2138) or (peg.2812) or (peg.4056).
- NAD + (S)-Hydroxyhexanoyl-CoA <-> NADH + H+ + 3-Oxohexanoyl-CoA in the cytosol. (S)-Hydroxyhexanoyl-CoA:NAD+ oxidoreductase (EC 1.1.1.35), encoded by (peg.1311) or (peg.1531) or (peg.4092).
- NADH [cytosol] + 4.5 H+ [cytosol] + Ubiquinone-8 [cytosol] <-> NAD [cytosol] + 3.5 H+ [extracellular] + Ubiquinol-8 [cytosol]. NADH dehydrogenase (ubiquinone-8 & 3.5 protons) (EC 1.6.5.3), encoded by (peg.2554) or (peg.527 and peg.528 and peg.529 and peg.530 and peg.531 and peg.532 and peg.533 and peg.534 and peg.535 and peg.536 and peg.537 and peg.538 and peg.539 and peg.540).
- ATP + CoA + H+ + fa1 -> PPi + AMP + fa1coa in the cytosol. FACOAL140(ISO) (EC 6.2.1.3), encoded by (peg.1574) or (peg.1583) or (peg.1787 and peg.1789) or (peg.1909) or (peg.1912) or (peg.2025) or (peg.2028) or (peg.2140) or (peg.2311) or (peg.2944) or (peg.3059) or (peg.3234) or (peg.3244) or (peg.4157).
- H2O [cytosol] + ATP [cytosol] + Isethionate [extracellular] -> ADP [cytosol] + Phosphate [cytosol] + H+ [cytosol] + Isethionate [cytosol]. Isethionate transport via ABC system, encoded by peg.242 and peg.243 and peg.244.
- H2O [cytosol] + ATP [cytosol] + Ala-His [extracellular] -> ADP [cytosol] + Phosphate [cytosol] + H+ [cytosol] + Ala-His [cytosol]. Dipeptide transport via ABC system (ala-his) (EC 3.6.3.23, 3.A.1.5.-), encoded by (peg.182) or (peg.2093 and peg.2094) or (peg.2389) or (peg.2730 and peg.2731).
- Cl- [extracellular] <-> Cl- [cytosol]. chlorideion transport out via diffusion, encoded by peg.2473.
- H2O + 1,3-Bisphospho-D-glycerate -> Phosphate + 2 H+ + 3-Phosphoglycerate in the cytosol. 3-Phospho-D-glyceroyl phosphate phosphohydrolase (EC 3.6.1.7), encoded by peg.3555.
- NADH + H+ + Ubiquinone-8 -> NAD + Ubiquinol-8 in the cytosol. NADH dehydrogenase (ubiquinone-8 ) (EC 1.6.5.2, 1.6.5.3, 1.6.5.9), encoded by (peg.3873) or (peg.964).
- 24 UDP-N-acetylglucosamine + Anteisopentadecanoyllipoteichoic acid (n=24), linked, unsubstituted <-> 24 UDP + Anteisopentadecanoyllipoteichoic acid (n=24), linked, N-acetyl-D-glucosamine in the cytosol. anteisopentadecanoyl-lipoteichoic acid synthesis (n=24), linked, N-acetylglucosamine substituted (EC 2.7.8.-), encoded by peg.3673.
- H2O [cytosol] + ATP [cytosol] + gly-glu-L [extracellular] -> ADP [cytosol] + Phosphate [cytosol] + H+ [cytosol] + gly-glu-L [cytosol]. Dipeptide transport via ABC system (gly-glu), encoded by (peg.182) or (peg.2093 and peg.2094) or (peg.2389) or (peg.2730 and peg.2731).
- NADH + H+ + 6-methyl-trans-hept-2-enoyl-ACP -> NAD + 6-methyl-heptanoyl-ACP in the cytosol. 6-methyl-trans-hept-2-enoyl-ACP:NAD+ oxidoreductase (A-specific) (EC 1.3.1.0), encoded by peg.1875.
- H+ + Malonyl-acyl-carrierprotein- + 6-methyl-heptanoyl-ACP -> CO2 + ACP + 8-methyl-3-oxo-nonanoyl-ACP in the cytosol. 6-methyl-heptanoyl-ACP:malonyl-[acyl-carrier-protein] C-acyltransferase (decarboxylating) (EC 2.3.1.0), encoded by peg.4101.
- NADPH + H+ + 8-methyl-3-oxo-nonanoyl-ACP <-> NADP + 8-methyl-3-hydroxy-nonanoyl-ACP in the cytosol. 8-methyl-3-oxo-nonanoyl-ACP:NADP+ oxidoreductase (EC 1.1.1.0), encoded by (peg.1222) or (peg.1878) or (peg.2096) or (peg.2138) or (peg.2812) or (peg.4056).
- (S)-3-Hydroxyhexadecanoyl-CoA <-> H2O + (2E)-Hexadecenoyl-CoA in the cytosol. (S)-3-Hydroxyhexadecanoyl-CoA hydro-lyase (EC 4.2.1.17), encoded by (peg.1311) or (peg.2427) or (peg.2824) or (peg.3619).
- NADH + H+ + (2E)-Hexadecenoyl-CoA -> NAD + Palmitoyl-CoA in the cytosol. acyl-CoA dehydrogenase (hexadecanoyl-CoA) (EC 1.3.99.3), encoded by (peg.1530) or (peg.2391) or (peg.2402) or (peg.3004) or (peg.929).
- H2O [cytosol] + ATP [cytosol] + Gly-Leu [extracellular] -> ADP [cytosol] + Phosphate [cytosol] + Gly-Leu [cytosol]. Gly-Leu ABC transporters (EC 3.A.1.5.-), encoded by (peg.182) or (peg.2093 and peg.2094) or (peg.2389) or (peg.2730 and peg.2731).
- NAD + (R)-3-Hydroxybutanoate <-> NADH + H+ + Acetoacetate in the cytosol. (R)-3-Hydroxybutanoate:NAD+ oxidoreductase (EC 1.1.1.30), encoded by peg.3756.
- H2O + 3 H+ + Allophanate -> 2 CO2 + 2 NH3 in the cytosol. Urea-1-carboxylate amidohydrolase (EC 3.5.1.54), encoded by peg.2936 and peg.2937.
- NAD + TTP <-> NADP + dTDP in the cytosol. NAD kinase (dTTP) (EC 2.7.1.23), encoded by peg.3121.
- FAD + Butyryl-CoA <-> Crotonyl-CoA + FADH2 in the cytosol. Butanoyl-CoA:oxygen 2-oxidoreductase (EC 1.3.3.6), encoded by peg.2220.
- H2O [cytosol] + ATP [cytosol] + Molybdate [extracellular] -> ADP [cytosol] + Phosphate [cytosol] + H+ [cytosol] + Molybdate [cytosol]. molybdate transport via ABC system (EC 3.6.3.29, 3.A.1.8.-), encoded by (peg.2377 and peg.3940 and peg.3941) or (peg.3940 and peg.3941).
- H2O [cytosol] + ATP [cytosol] + Pb [cytosol] -> ADP [cytosol] + Phosphate [cytosol] + H+ [cytosol] + Pb [extracellular]. Lead (Pb+2) ABC transporter, encoded by peg.481.
- Co2+ [extracellular] -> Co2+ [cytosol]. cobalt transport in/out via permease (no H+), encoded by peg.279.
- H2O [cytosol] + ATP [cytosol] + Sulfoacetate [extracellular] -> ADP [cytosol] + Phosphate [cytosol] + H+ [cytosol] + Sulfoacetate [cytosol]. sulfoacetate transport via ABC system, encoded by peg.242 and peg.243 and peg.244.
- NAD + (S)-3-Hydroxyhexadecanoyl-CoA <-> NADH + H+ + 3-Oxopalmitoyl-CoA in the cytosol. (S)-3-Hydroxyhexadecanoyl-CoA:NAD+ oxidoreductase (EC 1.1.1.35), encoded by (peg.1311) or (peg.1531) or (peg.4092).
- NADH + O2 + H+ + 3-Hydroxyphenylacetate -> H2O + NAD + Homoprotocatechuate in the cytosol. 3-Hydroxyphenylacetate,NADH:oxygen oxidoreductase (3-hydroxylating) (EC 1.14.13.3), encoded by peg.2735.
- H2O [cytosol] + ATP [cytosol] + ala-L-asp-L [extracellular] -> ADP [cytosol] + Phosphate [cytosol] + H+ [cytosol] + ala-L-asp-L [cytosol]. Dipeptide transport via ABC system (ala-asp) (EC 3.6.3.23, 3.A.1.5.-), encoded by (peg.182) or (peg.2093 and peg.2094) or (peg.2389) or (peg.2730 and peg.2731).
- H2O [cytosol] + ATP [cytosol] + Glycerol-3-phosphate [extracellular] -> ADP [cytosol] + Phosphate [cytosol] + H+ [cytosol] + Glycerol-3-phosphate [cytosol]. sn-Glycerol ABC transport (EC 3.6.3.20, 7.6.2.j), encoded by (peg.2228) or (peg.2800).
- 24 UDP-N-acetylglucosamine + Isohexadecanoyllipoteichoic acid (n=24), linked, unsubstituted <-> 24 UDP + Isohexadecanoyllipoteichoic acid (n=24), linked, N-acetyl-D-glucosamine in the cytosol. isohexadecanoyl-lipoteichoic acid synthesis (n=24), linked, N-acetylglucosamine substituted (EC 2.7.8.-), encoded by peg.3673.
- NADH + H+ + 14-methyl-trans-pentadec-2-enoyl-ACP -> NAD + 14-methyl-pentadecanoyl-ACP in the cytosol. 14-methyl-trans-pentadec-2-enoyl-ACP:NAD+ oxidoreductase (A-specific) (EC 1.3.1.0), encoded by peg.1875.
- ATP + Nicotinamide ribonucleotide <-> NAD + PPi in the cytosol. ATP:nicotinamide-nucleotide adenylyltransferase (EC 2.7.7.18), encoded by peg.1215.
- ATP + CoA + H+ + fa6 -> PPi + AMP + fa6coa in the cytosol. FACOAL160(ISO) (EC 6.2.1.3), encoded by (peg.1574) or (peg.1583) or (peg.1787 and peg.1789) or (peg.1909) or (peg.1912) or (peg.2025) or (peg.2028) or (peg.2140) or (peg.2311) or (peg.2944) or (peg.3059) or (peg.3234) or (peg.3244) or (peg.4157).
- H+ [extracellular] + K+ [cytosol] <-> H+ [cytosol] + K+ [extracellular]. potassium transport out via proton antiport (EC 2.A.37.-.-), encoded by peg.1304 and peg.1305.
- H+ [extracellular] + chromate [cytosol] <-> H+ [cytosol] + chromate [extracellular]. chromate transport out via proton antiport (EC 2.A.51.-.-), encoded by peg.1590.
- NADP + Glycerate <-> NADPH + H+ + Tartronate semialdehyde in the cytosol. (R)-Glycerate:NADP+ oxidoreductase (EC 1.1.1.60), encoded by peg.792.
- NAD + (S)-Hydroxyoctanoyl-CoA <-> NADH + H+ + 3-Oxooctanoyl-CoA in the cytosol. (S)-Hydroxyoctanoyl-CoA:NAD+ oxidoreductase (EC 1.1.1.35), encoded by (peg.1311) or (peg.1531) or (peg.4092).
- ATP + CoA + H+ + fa4 -> PPi + AMP + fa4coa in the cytosol. FACOAL150(anteiso) (EC 6.2.1.3), encoded by (peg.1574) or (peg.1583) or (peg.1787 and peg.1789) or (peg.1909) or (peg.1912) or (peg.2025) or (peg.2028) or (peg.2140) or (peg.2311) or (peg.2944) or (peg.3059) or (peg.3234) or (peg.3244) or (peg.4157).
- NAD + (3S)-3-Hydroxyadipyl-CoA <-> NADH + H+ + 3-Oxoadipyl-CoA in the cytosol. (S)-3-hydroxyacyl-CoA:NAD+ oxidoreductase (EC 1.1.1.35), encoded by (peg.1311) or (peg.1531) or (peg.4092).
- NAD + (S)-3-Hydroxydodecanoyl-CoA <-> NADH + H+ + 3-Oxododecanoyl-CoA in the cytosol. (S)-3-Hydroxydodecanoyl-CoA:NAD+ oxidoreductase (EC 1.1.1.35), encoded by (peg.1311) or (peg.1531) or (peg.4092).
- H2O [cytosol] + ATP [cytosol] + Cys-Gly [extracellular] -> ADP [cytosol] + Phosphate [cytosol] + H+ [cytosol] + Cys-Gly [cytosol]. Dipeptide transport via ABC system (cgly) (EC 3.6.3.23, 3.A.1.5.-), encoded by (peg.182) or (peg.2093 and peg.2094) or (peg.2389) or (peg.2730 and peg.2731).
- H2O [cytosol] + ATP [cytosol] + Maltose [extracellular] -> ADP [cytosol] + Phosphate [cytosol] + H+ [cytosol] + Maltose [cytosol]. Maltose-ABC transport (EC 3.6.3.18, 3.6.3.19, 3.A.1.1.-), encoded by peg.453.
- H2O [cytosol] + ATP [cytosol] + Gly-Phe [extracellular] -> ADP [cytosol] + Phosphate [cytosol] + Gly-Phe [cytosol]. Gly-Phe ABC transporters (EC 3.A.1.5.-), encoded by (peg.182) or (peg.2093 and peg.2094) or (peg.2389) or (peg.2730 and peg.2731).
- ATP + dGDP <-> ADP + dGTP in the cytosol. ATP:nucleoside-diphosphate phosphatransferase (EC 2.7.4.6), encoded by peg.1193.
- 24 UDP-N-acetylglucosamine + Palmitoyllipoteichoic acid (n=24), linked, unsubstituted <-> 24 UDP + Palmitoyllipoteichoic acid (n=24), linked, N-acetyl-D-glucosamine in the cytosol. palmitoyl-lipoteichoic acid synthesis (n=24), linked, N-acetylglucosamine substituted (EC 2.7.8.-), encoded by peg.3673.
- 24 UDP-N-acetylglucosamine + Myristoyllipoteichoic acid (n=24), linked, unsubstituted <-> 24 UDP + Myristoyllipoteichoic acid (n=24), linked, N-acetyl-D-glucosamine in the cytosol. myristoyl-lipoteichoic acid synthesis (n=24), linked, N-acetylglucosamine substituted (EC 2.7.8.-), encoded by peg.3673.
- ATP + CoA + H+ + fa3 -> PPi + AMP + fa3coa in the cytosol. FACOAL150(ISO) (EC 6.2.1.3), encoded by (peg.1574) or (peg.1583) or (peg.1787 and peg.1789) or (peg.1909) or (peg.1912) or (peg.2025) or (peg.2028) or (peg.2140) or (peg.2311) or (peg.2944) or (peg.3059) or (peg.3234) or (peg.3244) or (peg.4157).
- (S)-3-Hydroxydodecanoyl-CoA <-> H2O + (2E)-Dodecenoyl-CoA in the cytosol. (S)-3-Hydroxydodecanoyl-CoA hydro-lyase (EC 4.2.1.17), encoded by (peg.1311) or (peg.2427) or (peg.2824) or (peg.3619).
- NADH + H+ + (2E)-Dodecenoyl-CoA -> NAD + Lauroyl-CoA in the cytosol. acyl-CoA dehydrogenase (dodecanoyl-CoA) (EC 1.3.99.3), encoded by (peg.1530) or (peg.2391) or (peg.2402) or (peg.3004) or (peg.929).
- NAD + Formate -> NADH + CO2 in the cytosol. Formate:NAD+ oxidoreductase (EC 1.2.1.2), encoded by (peg.2183) or (peg.2885).
- H2O [cytosol] + ATP [cytosol] + Vitamin B12r [extracellular] -> ADP [cytosol] + Phosphate [cytosol] + H+ [cytosol] + Vitamin B12r [cytosol]. Cobalamin uptake in via ABC transport (EC 3.6.3.33), encoded by peg.4191 and peg.4192.
- (S)-Hydroxyoctanoyl-CoA <-> H2O + (2E)-Octenoyl-CoA in the cytosol. (S)-Hydroxyoctanoyl-CoA hydro-lyase (EC 4.2.1.17), encoded by (peg.1311) or (peg.2427) or (peg.2824) or (peg.3619).
- NADH + H+ + (2E)-Octenoyl-CoA -> NAD + Octanoyl-CoA in the cytosol. acyl-CoA dehydrogenase (octanoyl-CoA) (EC 1.3.99.3), encoded by (peg.1530) or (peg.2391) or (peg.2402) or (peg.3004) or (peg.929).
- O2 + S-Dihydroorotate -> H2O2 + Orotate in the cytosol. (S)-Dihydroorotate:oxygen oxidoreductase (EC 1.3.3.1), encoded by peg.1169.
- Isopentenyldiphosphate + Farnesyldiphosphate -> PPi + Geranylgeranyl diphosphate in the cytosol. trans,trans-Farnesyl-diphosphate:isopentenyl-diphosphate (EC 2.5.1.29), encoded by (peg.1370) or (peg.541) or (peg.811).
- 2 Geranylgeranyl diphosphate -> PPi + Prephytoene diphosphate in the cytosol. Geranylgeranyl-diphosphate:geranylgeranyl-diphosphate (EC 2.5.1.32), encoded by (peg.1365) or (peg.808 and peg.809).
- Prephytoene diphosphate -> PPi + 15-cis-Phytoene in the cytosol. prephytoene diphosphate:geranylgeranyl-diphosphate (EC 2.5.1.32), encoded by (peg.1365) or (peg.808 and peg.809).
- Prephytoene diphosphate -> PPi + Phytoene in the cytosol. prephytoene diphosphate:geranylgeranyl-diphosphate (EC 2.5.1.32), encoded by (peg.1365) or (peg.808 and peg.809).
- Isopentenyldiphosphate + Geranylgeranyl diphosphate -> PPi + pendp in the cytosol. GGTT (EC 2.5.1.81), encoded by (peg.541) or (peg.811).
- Isopentenyldiphosphate + pendp -> PPi + all-trans-Hexaprenyl diphosphate in the cytosol. PPTT (EC 2.5.1.33), encoded by (peg.541) or (peg.811).
- Isopentenyldiphosphate + all-trans-Hexaprenyl diphosphate -> PPi + all-trans-Heptaprenyl diphosphate in the cytosol. trans-hexaprenyltranstransferase (EC 2.5.1.30), encoded by (peg.541) or (peg.811).
- Isopentenyldiphosphate + all-trans-Heptaprenyl diphosphate -> PPi + Farnesylfarnesylgeraniol in the cytosol. rxn12008 (EC 2.5.1.-), encoded by (peg.541) or (peg.811).
- NADH + H+ + trans-Octodec-2-enoyl-ACP -> NAD + Octodecanoyl-ACP in the cytosol. trans-Octodec-2-enoyl-ACP:NAD+ oxidoreductase (A-specific) (EC 1.3.1.0), encoded by peg.1875.
- NAD + (S)-3-Hydroxytetradecanoyl-CoA <-> NADH + H+ + 3-Oxotetradecanoyl-CoA in the cytosol. (S)-3-Hydroxytetradecanoyl-CoA:NAD+ oxidoreductase (EC 1.1.1.35), encoded by (peg.1311) or (peg.1531) or (peg.4092).
- H2O [cytosol] + ATP [cytosol] + ala-L-Thr-L [extracellular] -> ADP [cytosol] + Phosphate [cytosol] + H+ [cytosol] + ala-L-Thr-L [cytosol]. Dipeptide transport via ABC system (ala-thr) (EC 3.A.1.5.-), encoded by (peg.182) or (peg.2093 and peg.2094) or (peg.2389) or (peg.2730 and peg.2731).
- AMP + H+ + Triphosphate <-> ADP + PPi in the cytosol. adenylate kinase (Inorganic triphosphate) (EC 2.7.4.3), encoded by (peg.2511) or (peg.2973) or (peg.3842) or (peg.592).
- K+ [extracellular] <-> K+ [cytosol]. Potassium uptake (EC 1.A.1.-.-), encoded by peg.1138.
- H2O [cytosol] + ATP [cytosol] + ethanesulfonate [extracellular] -> ADP [cytosol] + Phosphate [cytosol] + H+ [cytosol] + ethanesulfonate [cytosol]. ethanesulfonate transport via ABC system, encoded by peg.242 and peg.243 and peg.244.
- H+ + H2CO3 <-> H2O + CO2 in the cytosol. Carbonic acid hydro-lyase (EC 4.2.1.1), encoded by (peg.210) or (peg.3207) or (peg.697).
- H2O [cytosol] + ATP [cytosol] + ala-L-glu-L [extracellular] -> ADP [cytosol] + Phosphate [cytosol] + H+ [cytosol] + ala-L-glu-L [cytosol]. Dipeptide transport via ABC system (ala-glu) (EC 3.A.1.5.-), encoded by (peg.182) or (peg.2093 and peg.2094) or (peg.2389) or (peg.2730 and peg.2731).
- H2O [cytosol] + ATP [cytosol] + Gly-Gln [extracellular] -> ADP [cytosol] + Phosphate [cytosol] + H+ [cytosol] + Gly-Gln [cytosol]. Dipeptide transport via ABC system (gly-gln) (EC 3.6.3.23, 3.A.1.5.-), encoded by (peg.182) or (peg.2093 and peg.2094) or (peg.2389) or (peg.2730 and peg.2731).
- H2O [cytosol] + ATP [cytosol] + gly-pro-L [extracellular] -> ADP [cytosol] + Phosphate [cytosol] + H+ [cytosol] + gly-pro-L [cytosol]. Dipeptide transport via ABC system (gly-pro-L) (EC 3.A.1.5.-), encoded by (peg.182) or (peg.2093 and peg.2094) or (peg.2389) or (peg.2730 and peg.2731).
- H2O + gly-pro-L -> Glycine + H+ + L-Proline in the cytosol. aminopeptidase, encoded by (peg.1144) or (peg.3095) or (peg.3791) or (peg.593).
- ITP + Cytidine <-> CMP + IDP in the cytosol. ITP:cytidine 5'-phosphotransferase (EC 2.7.1.48), encoded by (peg.1438) or (peg.2353).
- H+ [extracellular] + K+ [extracellular] + Cd2+ [cytosol] <-> H+ [cytosol] + K+ [cytosol] + Cd2+ [extracellular]. cadminum transport out via antiport, encoded by (peg.1879) or (peg.2565).
- 24 UDP-N-acetylglucosamine + Isotetradecanoyllipoteichoic acid (n=24), linked, unsubstituted <-> 24 UDP + Isotetradecanoyllipoteichoic acid (n=24), linked, N-acetyl-D-glucosamine in the cytosol. isotetradecanoyl-lipoteichoic acid synthesis (n=24), linked, N-acetylglucosamine substituted (EC 2.7.8.-), encoded by peg.3673.
- H2O [cytosol] + ATP [cytosol] + gly-asn-L [extracellular] -> ADP [cytosol] + Phosphate [cytosol] + H+ [cytosol] + gly-asn-L [cytosol]. Dipeptide transport via ABC system (gly-asn) (EC 3.A.1.5.-), encoded by (peg.182) or (peg.2093 and peg.2094) or (peg.2389) or (peg.2730 and peg.2731).
- H2O + PPi -> 2 Phosphate + 2 H+ in the cytosol. Pyrophosphate phosphohydrolase (EC 3.6.1.1), encoded by peg.4261.
- 24 UDP-N-acetylglucosamine + Isopentadecanoyllipoteichoic acid (n=24), linked, unsubstituted <-> 24 UDP + Isopentadecanoyllipoteichoic acid (n=24), linked, N-acetyl-D-glucosamine in the cytosol. isopentadecanoyl-lipoteichoic acid synthesis (n=24), linked, N-acetylglucosamine substituted (EC 2.7.8.-), encoded by peg.3673.
- NAD + (S)-Hydroxydecanoyl-CoA <-> NADH + H+ + 3-Oxodecanoyl-CoA in the cytosol. (S)-Hydroxydecanoyl-CoA:NAD+ oxidoreductase (EC 1.1.1.35), encoded by (peg.1311) or (peg.1531) or (peg.4092).
- ATP + CoA + H+ + fa12 -> PPi + AMP + fa12coa in the cytosol. FACOAL170(anteiso) (EC 6.2.1.3), encoded by (peg.1574) or (peg.1583) or (peg.1787 and peg.1789) or (peg.1909) or (peg.1912) or (peg.2025) or (peg.2028) or (peg.2140) or (peg.2311) or (peg.2944) or (peg.3059) or (peg.3234) or (peg.3244) or (peg.4157).
- H2O [cytosol] + ATP [cytosol] + Cd2+ [cytosol] -> ADP [cytosol] + Phosphate [cytosol] + H+ [cytosol] + Cd2+ [extracellular]. cadmium transport out via ABC system (EC 3.6.3.3, 3.6.3.46, 3.A.3.-.-), encoded by peg.481.
- H2O [cytosol] + ATP [cytosol] + Taurine [extracellular] -> ADP [cytosol] + Phosphate [cytosol] + H+ [cytosol] + Taurine [cytosol]. Taurine-ABC transport (EC 3.6.3.36, 3.A.1.17.-), encoded by peg.242 and peg.243 and peg.244.
- O2 + 2-Oxoglutarate + Taurine -> CO2 + Succinate + Sulfite + Aminoacetaldehyde in the cytosol. Taurine, 2-oxoglutarate:O2 oxidoreductase (sulfite-forming) (EC 1.14.11.17), encoded by peg.245.
- UDP-N-acetylglucosamine + Phosphoenolpyruvate <-> Phosphate + H+ + UDP-N-acetylglucosamine enolpyruvate in the cytosol. Phosphoenolpyruvate:UDP-N-acetyl-D-glucosamine (EC 2.5.1.7), encoded by (peg.3570) or (peg.3657).
- NADPH + H+ + UDP-N-acetylglucosamine enolpyruvate -> NADP + UDP-MurNAc in the cytosol. UDP-N-acetylmuramate:NADP+ oxidoreductase (EC 1.1.1.158, 1.3.1.98), encoded by GAPFILLING.
- ATP + dUMP <-> ADP + dUDP in the cytosol. ATP:dTMP phosphotransferase (EC 2.7.4.4), encoded by peg.4219.
- H2O [cytosol] + ATP [cytosol] + Ala-Gln [extracellular] -> ADP [cytosol] + Phosphate [cytosol] + H+ [cytosol] + Ala-Gln [cytosol]. Dipeptide transport via ABC system (ala-gln) (EC 3.6.3.23, 3.A.1.5.-), encoded by (peg.182) or (peg.2093 and peg.2094) or (peg.2389) or (peg.2730 and peg.2731).
- ATP + 2 D-Alanine -> ADP + Phosphate + H+ + Ala-Ala in the cytosol. D-AlanineD-Alanine ligase (ADP-forming) (EC 6.3.2.4), encoded by peg.3566.
- ATP + Ala-Ala + UDP-N-acetylmuramoyl-L-alanyl-D-gamma-glutamyl-meso-2-6-diaminopimelate -> ADP + Phosphate + H+ + UDP-N-acetylmuramoyl-L-alanyl-D-glutamyl-6-carboxy-L-lysyl-D-alanyl- D-alanine in the cytosol. UDP-N-acetylmuramoyl-L-alanyl-D-glutamyl-meso-2,6- (EC 6.3.2.15), encoded by peg.1393.
- S-Dihydroorotate + Ubiquinone-8 -> Orotate + Ubiquinol-8 in the cytosol. dihydoorotic acid dehydrogenase (quinone8) (EC 1.3.3.1, 1.3.5.2), encoded by peg.1169.
- H2O [cytosol] + ATP [cytosol] + L-Isoleucine [extracellular] -> ADP [cytosol] + Phosphate [cytosol] + H+ [cytosol] + L-Isoleucine [cytosol]. L-Isoleucine-ABC transport (EC 3.6.3.22), encoded by (peg.1600 and peg.1601) or (peg.294) or (peg.333 and peg.334 and peg.335 and peg.336 and peg.337) or (peg.3401) or (peg.3415) or (peg.372 and peg.373) or (peg.4220) or (peg.842 and peg.843 and peg.844).
- 16 H2O + 16 ATP + N2 + 8 Reducedferredoxin <-> 16 ADP + 16 Phosphate + 2 NH3 + 6 H+ + 8 Oxidizedferredoxin + H2 in the cytosol. reduced ferredoxin:dinitrogen oxidoreductase (ATP-hydrolysing) (EC 1.18.6.1), encoded by peg.4437 and peg.4438 and peg.4439.
- 2 H+ [cytosol] + H2 [cytosol] + Ubiquinone-8 [cytosol] -> 2 H+ [extracellular] + Ubiquinol-8 [cytosol]. hydrogenase (ubiquinone-8: 2 protons) (EC 1.18.99.1), encoded by (peg.1922) or (peg.1063).
- NADH + H+ + 12-methyl-trans-tridec-2-enoyl-ACP -> NAD + 12-methyl-tridecanoyl-ACP in the cytosol. 12-methyl-trans-tridec-2-enoyl-ACP:NAD+ oxidoreductase (A-specific) (EC 1.3.1.0), encoded by peg.1875.
- H+ + Malonyl-acyl-carrierprotein- + 12-methyl-tridecanoyl-ACP -> CO2 + ACP + 14-methyl-3-oxo-pentadecanoyl-ACP in the cytosol. 12-methyl-tridecanoyl-ACP:malonyl-[acyl-carrier-protein] C-acyltransferase (decarboxylating) (EC 2.3.1.0), encoded by peg.4101.
- NADPH + H+ + 14-methyl-3-oxo-pentadecanoyl-ACP <-> NADP + 14-methyl-3-hydroxy-pentadecanoyl-ACP in the cytosol. 14-methyl-3-oxo-pentadecanoyl-ACP:NADP+ oxidoreductase (EC 1.1.1.0), encoded by (peg.1222) or (peg.1878) or (peg.2096) or (peg.2138) or (peg.2812) or (peg.4056).
- H2O + ATP -> ADP + Phosphate + H+ in the cytosol. ATP phosphohydrolase (protein-secreting) (EC 3.6.1.3), spontaneous (no gene).
- H+ + 2-isopropyl-3-oxosuccinate -> CO2 + 4MOP in the cytosol. 2-Oxo-4-methyl-3-carboxypentanoate decarboxylation, spontaneous (no gene).
- H2O + 5-Hydroxyisourate -> CO2 + (R)-Allantoin in the cytosol. rxn04132, spontaneous (no gene).
- H2O + 5-Hydroxyisourate -> CO2 + Allantoin in the cytosol. rxn04133, spontaneous (no gene).
- H2O + Allantoin <-> H+ + Allantoate in the cytosol. Allantoin amidohydrolase (EC 3.5.2.5), encoded by peg.828.
- H2O + Allantoate <-> Urea + Ureidoglycolate in the cytosol. Allantoate amidinohydrolase (EC 3.5.3.4), encoded by peg.829.
- Urea [extracellular] <-> Urea [cytosol]. Urea transport via facilitate diffusion, spontaneous (no gene).
- H2O [cytosol] -> H2O [extracellular]. H2Ot5, spontaneous (no gene).
- CO2 [extracellular] <-> CO2 [cytosol]. CO2 transport via diffusion, spontaneous (no gene).
- O2 [extracellular] <-> O2 [cytosol]. O2 transport via diffusion, spontaneous (no gene).
- L-Glutamate5-semialdehyde -> H2O + H+ + 1-Pyrroline-5-carboxylate in the cytosol. L-glutamate 5-semialdehyde dehydratase (spontaneous), spontaneous (no gene).
- H+ + 2-Amino-3-oxo-4-phosphonooxybutyrate -> CO2 + 3-Amino-2-oxopropyl phosphate in the cytosol. rxn05116, spontaneous (no gene).
- L-2-Amino-6-oxopimelate -> H2O + H+ + tetrahydrodipicolinate in the cytosol. rxn03012 (EC 3.5.99.-), spontaneous (no gene).
- 2 H+ + Carbamate <-> CO2 + NH3 in the cytosol. carbamate hydro-lyase (EC 4.2.1.104), spontaneous (no gene).
- H+ + L-2-Amino-acetoacetate -> CO2 + Aminoacetone in the cytosol. L-2-amino-3-oxobutanoate decarboxylation (spontaneous), spontaneous (no gene).
- H+ + 5-Hydroxy-2-oxo-4-ureido-2,5-dihydro-1H-imidazole-5-carboxylate -> CO2 + (R)-Allantoin in the cytosol. rxn04457, spontaneous (no gene).
- H+ + 5-Hydroxy-2-oxo-4-ureido-2,5-dihydro-1H-imidazole-5-carboxylate -> CO2 + Allantoin in the cytosol. rxn04456 (EC 4.1.1.-), spontaneous (no gene).
- 2-Aminoadipate 6-semialdehyde -> H2O + H+ + delta1-Piperideine-6-L-carboxylate in the cytosol. 2-Aminoadipate 6-semialdehyde (EC 1.4.1.18), spontaneous (no gene).
- 2-Oxo-6-aminocaproate -> H2O + H+ + delta1-Piperideine-2-carboxylate in the cytosol. 6-Amino-2-oxohexanoate cyclation, spontaneous (no gene).
- H2O [cytosol] + ATP [cytosol] + Mg_Mg [extracellular] -> ADP [cytosol] + Phosphate [cytosol] + H+ [cytosol] + Mg_Mg [cytosol]. magnesium transport via ABC system (EC 3.6.3.2, 7.2.2.m), encoded by UNIVERSAL.
- H2O [cytosol] + ATP [cytosol] + fe3 [extracellular] -> ADP [cytosol] + Phosphate [cytosol] + H+ [cytosol] + fe3 [cytosol]. Fe3+-ABC transport (EC 3.6.3.30, 7.2.2.e), encoded by UNIVERSAL.
- H2O [cytosol] + ATP [cytosol] + Fe2+ [extracellular] -> ADP [cytosol] + Phosphate [cytosol] + H+ [cytosol] + Fe2+ [cytosol]. iron (II) transport via ABC system, encoded by UNIVERSAL.
- H2O + alpha-Ribazole 5'-phosphate -> Phosphate + H+ + alpha-Ribazole in the cytosol. alpha-ribazole 5-phosphate phosphatase (EC 3.1.3.73), encoded by INITIALGAPFILLING.
- UDP-glucose + 1,2-Dianteisoheptadecanoyl-sn-glycerol <-> UDP + Monoglucosyl-1,2 dianteisoheptadecanoylglycerol in the cytosol. anteisoheptadecanoyl-UDP-glucosyltransferase (monoglucosyl), encoded by INITIALGAPFILLING.
- UDP-glucose + Monoglucosyl-1,2 dianteisoheptadecanoylglycerol <-> UDP + Diglucosyl-1,2 dianteisoheptadecanoylglycerol in the cytosol. anteisoheptadecanoyl-UDP-glucosyltransferase (diglucosyl), encoded by INITIALGAPFILLING.
- NADP + Tetrahydrofolate <-> NADPH + H+ + Dihydrofolate in the cytosol. 5,6,7,8-Tetrahydrofolate:NADP+ oxidoreductase (EC 1.5.1.3), encoded by GAPFILLING.
- ATP + Guanosine <-> ADP + GMP in the cytosol. ATP:inosine 5'-phosphotransferase (EC 2.7.1.73), encoded by GAPFILLING.
- dATP + GMP <-> GDP + dADP in the cytosol. guanylate kinase (GMP:dATP) (EC 2.7.4.8), encoded by peg.3157.
- ATP + dADP <-> ADP + dATP in the cytosol. ATP:nucleoside-diphosphate phosphatransferase (EC 2.7.4.6), encoded by peg.1193.
- Chorismate -> Pyruvate + 4-Hydroxybenzoate in the cytosol. chorismate pyruvate-lyase (4-hydroxybenzoate-forming) (EC 4.1.3.40), encoded by GAPFILLING.
- H2O + NAD + Glycolaldehyde <-> NADH + 2 H+ + Glycolate in the cytosol. glycolaldehyde:NAD+ oxidoreductase (EC 1.2.1.21), encoded by GAPFILLING.
- ATP + Deoxyadenosine <-> ADP + dAMP in the cytosol. ATP:deoxyadenosine 5'-phosphotransferase (EC 2.7.1.76), encoded by GAPFILLING.
- 5-10-Methylenetetrahydrofolate + dUMP -> dTMP + Dihydrofolate in the cytosol. 5,10-Methylenetetrahydrofolate:dUMP C-methyltransferase (EC 2.1.1.45), encoded by GAPFILLING.
- deoxyribose-1-phosphate <-> deoxyribose-5-phosphate in the cytosol. 2-Deoxy-D-ribose 1-phosphate 1,5-phosphomutase (EC 5.4.2.7), encoded by GAPFILLING.
- O2 + 2 H+ + CoproporphyrinogenIII <-> 2 H2O + 2 CO2 + ProtoporphyrinogenIX in the cytosol. Coproporphyrinogen:oxygen oxidoreductase(decarboxylating) (EC 1.3.3.3), encoded by peg.1246.
- N-5-phosphoribosyl-anthranilate <-> 1-(2-carboxyphenylamino)-1-deoxyribulose 5-phosphate in the cytosol. N-(5-Phospho-beta-D-ribosyl)anthranilate ketol-isomerase (EC 5.3.1.24), encoded by GAPFILLING.
- 3 H2O + 7,8-Dihydroneopterin 3'-triphosphate -> 3 Phosphate + 3 H+ + Dihydroneopterin in the cytosol. 2-Amino-4-hydroxy-6-(erythro-1,2,3-trihydroxypropyl) (EC 3.1.3.1), encoded by GAPFILLING.
- NADPH + O2 + 2-Octaprenyl-3-methyl-6-methoxy-1,4-benzoquinone -> H2O + NADP + 2-Octaprenyl-3-methyl-5-hydroxy-6-methoxy-1,4-benzoquinone in the cytosol. 2-Octaprenyl-3-methyl-6-methoxy-1,4-benzoquinone ,NADPH2:oxygen (EC 1.14.13.-), encoded by GAPFILLING.
- H2O + 5-Amino-6--5-phosphoribitylaminouracil -> Phosphate + H+ + 4--1-D-Ribitylamino-5-aminouracil in the cytosol. pyrimidine phosphatase (EC 3.1.3.-), encoded by GAPFILLING.
- H2O [cytosol] + ATP [cytosol] + Mn2+ [extracellular] -> ADP [cytosol] + Phosphate [cytosol] + Mn2+ [cytosol] + H+ [cytosol]. Manganese-ABC transport (EC 3.6.3.35, 3.A.1.15.-, 7.2.2.c), encoded by GAPFILLING.
- H2O [cytosol] + ATP [cytosol] + Thiamin [extracellular] -> ADP [cytosol] + Phosphate [cytosol] + H+ [cytosol] + Thiamin [cytosol]. Thiamin-ABC transport (EC 7.6.2.p), encoded by GAPFILLING.
- ATP + Thiamin <-> ADP + Thiamine phosphate in the cytosol. ATP:thiamine phosphotransferase (EC 2.7.1.89), encoded by GAPFILLING.
- H2O [cytosol] + ATP [cytosol] + Ca2+ [extracellular] -> ADP [cytosol] + Phosphate [cytosol] + Ca2+ [cytosol] + H+ [cytosol]. calcium transport via ABC system (EC 3.6.3.-), encoded by GAPFILLING.
- O2 + 2-Octaprenyl-6-methoxyphenol -> H2O + 2-Octaprenyl-6-methoxy-1,4-benzoquinone in the cytosol. 2-octaprenyl-6-methoxyphenol hydroxylase, encoded by GAPFILLING.
- Acetyl-CoA + Spermidine -> CoA + H+ + N1-Acetylspermidine in the cytosol. Spermidine acetyltransferase (EC 2.3.1.57), encoded by (peg.290) or (peg.2082).
- Acetyl-CoA + Spermidine -> CoA + H+ + N8-Acetylspermidine in the cytosol. Spermidine acetyltransferase (N8) (EC 2.3.1.57), encoded by (peg.290) or (peg.2082).
- H+ [cytosol] + Na+_Na [extracellular] <-> H+ [extracellular] + Na+_Na [cytosol]. Proton sodium antiport, encoded by peg.2550.
- ATP -> PPi + cAMP in the cytosol. ATP pyrophosphate-lyase (cyclizing) (EC 4.6.1.1), encoded by (peg.47) or (peg.2274) or (peg.4236).
- Carnitinyl-CoA <-> H2O + crotonobetainyl-CoA in the cytosol. Carnityl-CoA dehydratse (EC 4.2.1.-, 4.2.1.149), encoded by peg.2428.
- ATP + Acetyl-CoA + H2CO3 <-> ADP + Phosphate + H+ + Malonyl-CoA in the cytosol. Acetyl-CoA:carbon-dioxide ligase (ADP-forming) (EC 6.4.1.2), encoded by peg.3721.
- Zn2+ [cytosol] + H+ [extracellular] + K+ [extracellular] <-> Zn2+ [extracellular] + H+ [cytosol] + K+ [cytosol]. ZN2t4, encoded by (peg.1879) or (peg.2565).
- H2O [cytosol] + ATP [cytosol] + Zn2+ [extracellular] -> ADP [cytosol] + Phosphate [cytosol] + Zn2+ [cytosol] + H+ [cytosol]. Zinc-ABC transport (EC 3.A.1.15.-, 7.2.2.s), encoded by peg.2448 and peg.2449 and peg.2450 and peg.2451.
- H2O [cytosol] + ATP [cytosol] + Cu2+ [extracellular] -> ADP [cytosol] + Phosphate [cytosol] + Cu2+ [cytosol] + H+ [cytosol]. Copper transport via ABC system, encoded by peg.481.
- H2O [cytosol] + ATP [cytosol] + Cu2+ [cytosol] -> ADP [cytosol] + Phosphate [cytosol] + Cu2+ [extracellular] + H+ [cytosol]. Copper export via ATPase (EC 3.6.3.-, 3.6.3.4, 3.A.3.-.-), encoded by peg.481.